Organism: Granulibacter bethesdensis CGDNIH1, genome GCF_000014285.2 (Alphaproteobacteria); 5 of 18 orthologous groups of one pathway present.

- VirB9, Type IV secretion/DNA transfer system protein VirB9/TraO/TrbG/CagX (COG3504): GBCGDNIH1_RS17815 (WP_232449709.1, 325 aa)
- VirB10, Type IV secretion/DNA transfer system protein VirB10/TraF (COG2948): GBCGDNIH1_RS17820 (WP_232449710.1, 389 aa)
- VirD4, Type IV secretion/DNA transfer system ATPase VirD4/TraG/TraD (COG3505): GBCGDNIH1_RS25075 (WP_253764229.1, 525 aa)
- TrbF, Type IV secretion/DNA transfer system protein TrbF, VirB8/TrbF family (COG3701): GBCGDNIH1_RS17810 (WP_011631769.1, 229 aa)
- TrbL, Type IV secretion/DNA transfer system protein TrbL, VirB6//TrbL family (COG3846): GBCGDNIH1_RS17805 (WP_011631768.1, 422 aa)
Not found in this genome: VirB1 (COG6031), VirB2 (COG3838), VirB3 (COG3702), VirB4 (COG3451), VirB5 (COG6032), VirB6 (COG3704), VirB7 (COG6033), VirB8 (COG3736), VirB11 (COG0630), VirD2 (COG3843), VirJ (COG3946), TraF (COG4959), TrbD (COG5268)

Pathway or system: Type IV secretion system.
